DNA replication in Acidithiobacillus ferrooxidans ATCC 23270

Class: Genetic information processing. Proteins placed by automatic annotation (unreviewed entries).

Member: ribonucleoside-diphosphate reductase (EC 1.17.4.1). Genes: nrdA (AFE_2638, B7J7V2), nrdB (AFE_2639, B7J7V3)
  a 2'-deoxyribonucleoside 5'-diphosphate + [thioredoxin]-disulfide + H2O = a ribonucleoside 5'-diphosphate + [thioredoxin]-dithiol [RHEA:23252]
